Organism: Dioscorea dumetorum
Source: MapMan bin assignment (PLAZA 5.0)

Sucrose (89):
DDU002G0595, DDU046G0019, DDU049G0476, DDU049G0496, DDU051G0004, DDU059G0359, DDU096G0022, DDU123G0007, DDU123G0009, DDU123G0047, DDU145G0033, DDU165G0002, DDU165G0010, DDU182G0005, DDU217G0012, DDU234G0005, DDU245G0007, DDU252G0023, DDU254G0004, DDU256G0355, DDU256G0609, DDU272G0075, DDU273G0097, DDU277G0010, DDU291G0011,
DDU298G0004, DDU314G0320, DDU320G0011, DDU376G0015, DDU397G0001, DDU430G0062, DDU445G0023, DDU445G0127, DDU467G0004, DDU469G0276, DDU470G0007, DDU479G0252, DDU484G0003, DDU486G0002, DDU496G0024, DDU496G0026, DDU500G0189, DDU524G0425, DDU526G0163, DDU539G0054, DDU543G0016, DDU550G0739, DDU556G0097, DDU556G0191, DDU556G0245,
DDU556G0570, DDU556G0640, DDU556G0672, DDU556G0796, DDU556G1213, DDU556G1286, DDU557G0004, DDU560G0001, DDU596G0016, DDU613G0065, DDU613G0625, DDU637G0084, DDU681G0233, DDU689G0225, DDU689G0456, DDU689G0497, DDU693G0396, DDU695G0014, DDU722G0014, DDU739G0077, DDU739G0502, DDU763G0013, DDU775G0196, DDU775G0349, DDU776G0028,
DDU792G0019, DDU794G0013, DDU848G0012, DDU852G0020, DDU859G0002, DDU879G0009, DDU879G0097, DDU879G0218, DDU879G0567, DDU879G0585, DDU889G0008, DDU901G0001, DDU913G0010, DDU915G0012

Gluconeogenesis (6):
DDU889G0008, DDU431G0010, DDU879G0567, DDU693G0561, DDU914G0103, DDU524G0190

Fermentation (13):
DDU681G0083, DDU521G0264, DDU655G0016, DDU256G0753, DDU174G0029, DDU655G0027, DDU476G0003, DDU521G0461, DDU550G0232, DDU363G0002, DDU173G0016, DDU506G0099, DDU300G0008

Plastidial glycolysis (15):
DDU231G0005, DDU281G0003, DDU314G0487, DDU359G0006, DDU440G0110, DDU469G0265, DDU494G0007, DDU512G0270, DDU550G0800, DDU556G0516, DDU600G0016, DDU693G0178, DDU693G0666, DDU732G0003, DDU763G0010

Nucleotide sugar biosynthesis (101):
DDU220G0018, DDU095G0012, DDU102G0289, DDU059G0337, DDU857G0016, DDU602G0027, DDU613G0093, DDU857G0037, DDU757G0008, DDU565G0374, DDU218G0010, DDU250G0003, DDU888G0010, DDU787G0015, DDU424G0012, DDU743G0091, DDU879G0159, DDU059G0381, DDU565G0091, DDU256G0420, DDU314G0234, DDU469G0126, DDU407G0289, DDU884G0007, DDU613G0384,
DDU524G0303, DDU389G0082, DDU272G0297, DDU556G0295, DDU871G0016, DDU063G0010, DDU550G0897, DDU579G0005, DDU791G0038, DDU151G0025, DDU550G0157, DDU518G0072, DDU801G0455, DDU176G0001, DDU850G0003, DDU613G0540, DDU791G0040, DDU175G0008, DDU518G0026, DDU386G0001, DDU251G0015, DDU169G0015, DDU858G0007, DDU219G0031, DDU314G0156,
DDU556G0995, DDU272G0327, DDU659G0004, DDU479G0256, DDU477G0312, DDU847G0009, DDU102G0136, DDU137G0027, DDU250G0005, DDU171G0046, DDU506G0150, DDU469G0279, DDU646G0004, DDU681G0095, DDU565G0024, DDU506G0081, DDU556G0379, DDU871G0002, DDU118G0010, DDU059G0262, DDU613G0305, DDU693G0612, DDU550G0400, DDU801G0168, DDU521G0238,
DDU556G1151, DDU518G0061, DDU407G0750, DDU479G0160, DDU059G0118, DDU890G0016, DDU274G0533, DDU578G0004, DDU785G0007, DDU565G0051, DDU565G0250, DDU879G0140, DDU743G0036, DDU164G0013, DDU407G0201, DDU888G0118, DDU500G0146, DDU845G0035, DDU743G0134, DDU029G0016, DDU355G0003, DDU251G0006, DDU815G0015, DDU565G0268, DDU739G0057,
DDU389G0061

Starch (72):
DDU002G0386, DDU002G0472, DDU012G0011, DDU027G0005, DDU027G0017, DDU027G0035, DDU065G0001, DDU093G0011, DDU095G0005, DDU102G0051, DDU135G0014, DDU172G0013, DDU225G0018, DDU232G0006, DDU243G0001, DDU272G0191, DDU272G0319, DDU286G0004, DDU314G0144, DDU315G0002, DDU348G0004, DDU375G0007, DDU391G0012, DDU407G0200, DDU407G0338,
DDU407G0720, DDU421G0116, DDU421G0160, DDU472G0001, DDU473G0260, DDU477G0018, DDU482G0065, DDU482G0133, DDU496G0011, DDU506G0248, DDU512G0230, DDU512G0249, DDU512G0355, DDU521G0151, DDU521G0329, DDU524G0200, DDU524G0382, DDU526G0120, DDU531G0011, DDU531G0012, DDU544G0025, DDU544G0045, DDU550G0309, DDU550G0912, DDU556G0278,
DDU556G0601, DDU556G0624, DDU556G0655, DDU565G0344, DDU592G0008, DDU594G0007, DDU600G0003, DDU613G0461, DDU616G0005, DDU637G0136, DDU643G0079, DDU681G0153, DDU689G0288, DDU693G0038, DDU743G0034, DDU754G0001, DDU755G0006, DDU774G0010, DDU790G0005, DDU801G0381, DDU819G0013, DDU914G0055

Trehalose (17):
DDU049G0352, DDU049G0355, DDU102G0114, DDU102G0140, DDU107G0010, DDU175G0002, DDU176G0007, DDU184G0006, DDU186G0010, DDU270G0006, DDU274G0073, DDU314G0298, DDU376G0012, DDU550G0780, DDU556G0170, DDU748G0008, DDU749G0006

Oligosaccharide (8):
DDU027G0090, DDU029G0064, DDU473G0240, DDU500G0160, DDU512G0265, DDU526G0049, DDU721G0076, DDU756G0001

Sorbitol (6):
DDU554G0008, DDU637G0045, DDU681G0139, DDU554G0010, DDU681G0287, DDU819G0018

Mannose (9):
DDU286G0026, DDU556G1135, DDU407G0654, DDU643G0152, DDU637G0045, DDU819G0018, DDU512G0046, DDU618G0002, DDU512G0391

Galactose (2):
DDU082G0016, DDU479G0041

Ribose (1):
DDU314G0228

Oxidative pentose phosphate pathway (39):
DDU002G0635, DDU049G0519, DDU066G0022, DDU219G0015, DDU256G0055, DDU256G0439, DDU278G0016, DDU281G0021, DDU358G0032, DDU407G0139, DDU411G0007, DDU411G0024, DDU413G0008, DDU413G0010, DDU506G0065, DDU512G0381, DDU526G0055, DDU556G1095, DDU565G0377, DDU606G0035, DDU607G0005, DDU612G0047, DDU613G0036, DDU637G0002, DDU637G0057,
DDU637G0062, DDU638G0004, DDU638G0007, DDU640G0008, DDU640G0021, DDU693G0191, DDU739G0253, DDU739G0304, DDU791G0030, DDU801G0445, DDU819G0016, DDU886G0002, DDU886G0020, DDU898G0011

MapMan bin: Carbohydrate metabolism
Identifier: 3
Child terms with annotated genes: Carbohydrate metabolism > sucrose metabolism (89); Carbohydrate metabolism > gluconeogenesis (6); Carbohydrate metabolism > fermentation (13); Carbohydrate metabolism > plastidial glycolysis (15); Carbohydrate metabolism > nucleotide sugar biosynthesis (101); Carbohydrate metabolism > starch metabolism (72); Carbohydrate metabolism > trehalose metabolism (17); Carbohydrate metabolism > oligosaccharide metabolism (8); Carbohydrate metabolism > sorbitol metabolism (6); Carbohydrate metabolism > mannose metabolism (9); Carbohydrate metabolism > galactose metabolism (2); Carbohydrate metabolism > ribose metabolism (1); Carbohydrate metabolism > oxidative pentose phosphate pathway (39)
